Organism: Oryza sativa Japonica Group
Source: MapMan bin assignment (MapMan store resource 541)

Genes assigned to this bin (3):
- LOC4336388 (probable inactive beta-glucosidase 14)
- LOC4336389 (beta-glucosidase 16-like)
- LOC4336391 (beta-glucosidase 18-like)

MapMan bin: Cell wall organisation > lignin > monolignol glycosylation and deglycosylation > coniferin beta-glucosidase
Identifier: 21.6.3.2
Parent bin: Cell wall organisation > lignin > monolignol glycosylation and deglycosylation
